One subsystem of 754.3 (emmamglass/PATHGENN), a genome-scale metabolic model of Pasteurella dagmatis: 9 reactions and 9 genes.
The model file names no subsystems; reactions are grouped by the subsystem or pathway that their identifiers have in BiGG, VMH, KEGG or MetaCyc, so a group may be only a fragment of its pathway.
Gene identifiers with a prefix, such as dau:Daud_2046, appear to be sequence matches in KEGG and can belong to other species.

- 5'-Deoxy-5-fluorocytidine + H2O + H+ ⇌ Doxifluridine + NH3 in the cytosol. 5'-deoxy-5-fluorocytidine aminohydrolase (EC 3.5.4.5), encoded by pdag:4362423_00940 or dau:Daud_2046.
- 6-Methylmercaptopurine + PRPP ⇌ 6-Methylthioinosine-5'-monophosphate + PPi + H+ in the cytosol. 6-Methylthiopurine 5'-Monophosphate Ribonucleotide:Diphosphate Phospho-D-Ribosyltransferase (EC 2.4.2.8), encoded by pdag:4362423_00225.
- Mercaptopurine + PRPP ⇌ 6-Thioinosine 5'-monophosphate + PPi + H+ in the cytosol. 6-Thioinosine 5'-Monophosphate:Diphosphate Phospho-D-Ribosyltransferase (EC 2.4.2.8), encoded by pdag:4362423_00225.
- H2O + NAD + 6-Thioinosine 5'-monophosphate ⇌ 6-Thioxanthine 5'-monophosphate + NADH + H+ in the cytosol. 6-thioinosine 5'-monophosphate:NAD+ oxidoreductase (EC 1.1.1.205), encoded by cbla:CBLAS_0458 or pdag:4362423_00276.
- H2O + ATP + L-Glutamine + 6-Thioxanthine 5'-monophosphate ⇌ 6-Thioguanosine monophosphate + PPi + AMP + L-Glutamate + 3 H+ in the cytosol. 6-Thioxanthine 5'-Monophosphate:L-Glutamine Amido-Ligase (Amp-Forming) (EC 6.3.5.2), encoded by pdag:4362423_00274.
- Thioguanine + PRPP ⇌ 6-Thioguanosine monophosphate + PPi + H+ in the cytosol. 6-Thioguanosine Monophosphate:Diphosphate Phospho-D-Ribosyltransferase (EC 2.4.2.8), encoded by pdag:4362423_00225.
- Floxuridine + ATP ⇌ 5-Fluorodeoxyuridine monophosphate + ADP + H+ in the cytosol. ATP:5-fluorodeoxyuridine 5'-phosphotransferase (EC 2.7.1.21), encoded by pdag:4362423_02074.
- 5-FU + Ribose 1-phosphate → 5-Fluorouridine + Phosphate in the cytosol. 5-fluorouridine:phosphate alpha-D-ribosyltransferase (EC 2.4.2.3), encoded by pdag:4362423_01719.
- 5-Fluorouridine + ATP ⇌ 5-Fluorouridine monophosphate + ADP + H+ in the cytosol. ATP:5-fluorouridine 5'-phosphotransferase (EC 2.7.1.48), encoded by pdag:4362423_00166.

Subsystem: Drug metabolism - other enzymes